# alpha-Linolenic acid metabolism - Pyrenophora teres
KEGG pathway pte00592
Organism: Pyrenophora teres (Eukaryotes > Fungi > Ascomycetes > Dothideomycetes)
Genes are placed on KEGG's reference pathway by orthology. The organism may not use every step.
Class: Metabolism > Lipid metabolism

Reactions:
* OPC8-CoA => trans-2-Enoyl-OPC8-CoA. OPC8-CoA + FAD <=> trans-2-Enoyl-OPC8-CoA + FADH2 (R07888, EC 1.3.3.6). Catalysed by acyl-CoA oxidase: PTT_03254, PTT_10761.
* 3-Oxo-OPC8-CoA => OPC6-CoA. OPC6-CoA + Acetyl-CoA <=> CoA + 3-Oxo-OPC8-CoA (R07891, EC 2.3.1.16). Catalysed by acetyl-CoA acyltransferase 1: PTT_12038, PTT_17325, PTT_19080, PTT_19427.
* OPC6-CoA => trans-2-Enoyl-OPC6-CoA. OPC6-CoA + FAD <=> trans-2-Enoyl-OPC6-CoA + FADH2 (R07892, EC 1.3.3.6). Catalysed by acyl-CoA oxidase: PTT_03254, PTT_10761.
* 3-Oxo-OPC6-CoA => OPC4-CoA. OPC4-CoA + Acetyl-CoA <=> CoA + 3-Oxo-OPC6-CoA (R07895, EC 2.3.1.16). Catalysed by acetyl-CoA acyltransferase 1: PTT_12038, PTT_17325, PTT_19080, PTT_19427.
* OPC4-CoA => trans-2-Enoyl-OPC4-CoA. OPC4-CoA + FAD <=> trans-2-Enoyl-OPC4-CoA + FADH2 (R07896, EC 1.3.3.6). Catalysed by acyl-CoA oxidase: PTT_03254, PTT_10761.
* 3-Oxo-OPC4-CoA => (+)-7-Isojasmonic acid CoA. (+)-7-Isojasmonic acid CoA + Acetyl-CoA <=> CoA + 3-Oxo-OPC4-CoA (R07899, EC 2.3.1.16). Catalysed by acetyl-CoA acyltransferase 1: PTT_12038, PTT_17325, PTT_19080, PTT_19427.
* Phosphatidylcholine => (9Z,12Z,15Z)-Octadecatrienoic acid. Phosphatidylcholine + H2O <=> 1-Acyl-sn-glycero-3-phosphocholine + (9Z,12Z,15Z)-Octadecatrienoic acid (R07859, EC 3.1.1.4). Catalysed by TAG lipase / steryl ester hydrolase / phospholipase A2 / LPA acyltransferase: PTT_20213; cytosolic phospholipase A2: PTT_15862.
